# Aminoacyl-tRNA biosynthesis - Hymenobacter psoromatis
KEGG pathway hyp00970
Organism: Hymenobacter psoromatis (Prokaryotes > Bacteria > Bacteroidota > Hymenobacter)
Genes are placed on KEGG's reference pathway by orthology. The organism may not use every step.
Class: Genetic Information Processing > Translation

Reactions
  L-Tyrosine => L-Tyrosyl-tRNA(Tyr). ATP + L-Tyrosine + tRNA(Tyr) <=> AMP + Diphosphate + L-Tyrosyl-tRNA(Tyr) (R02918, EC 6.1.1.1). Catalysed by tyrosyl-tRNA synthetase: A0257_04240.
  L-Alanine => L-Alanyl-tRNA. ATP + L-Alanine + tRNA(Ala) <=> AMP + Diphosphate + L-Alanyl-tRNA (R03038, EC 6.1.1.7). Catalysed by alanyl-tRNA synthetase: A0257_03440.
  L-Arginine => L-Arginyl-tRNA(Arg). ATP + L-Arginine + tRNA(Arg) <=> AMP + Diphosphate + L-Arginyl-tRNA(Arg) (R03646, EC 6.1.1.19). Catalysed by arginyl-tRNA synthetase: A0257_19980.
  L-Asparagine => L-Asparaginyl-tRNA(Asn). ATP + L-Asparagine + tRNA(Asn) <=> AMP + Diphosphate + L-Asparaginyl-tRNA(Asn) (R03648, EC 6.1.1.22). Catalysed by asparaginyl-tRNA synthetase: A0257_13330, A0257_13625.
  L-Asparaginyl-tRNA(Asn) => L-Aspartyl-tRNA(Asn). L-Asparaginyl-tRNA(Asn) + L-Glutamate + Orthophosphate + ADP <=> L-Aspartyl-tRNA(Asn) + L-Glutamine + ATP + H2O (R04212, EC 6.3.5.6). Catalysed by aspartyl-tRNA(Asn)/glutamyl-tRNA(Gln) amidotransferase subunit A: gatA (A0257_18300); aspartyl-tRNA(Asn)/glutamyl-tRNA(Gln) amidotransferase subunit B: gatB (A0257_03155); aspartyl-tRNA(Asn)/glutamyl-tRNA(Gln) amidotransferase subunit C: A0257_09905.
  L-Cysteine => L-Cysteinyl-tRNA(Cys). ATP + L-Cysteine + tRNA(Cys) <=> AMP + Diphosphate + L-Cysteinyl-tRNA(Cys) (R03650, EC 6.1.1.16). Catalysed by cysteinyl-tRNA synthetase: A0257_18595.
  Glutaminyl-tRNA => L-Glutamyl-tRNA(Gln). Glutaminyl-tRNA + L-Glutamate + Orthophosphate + ADP <=> L-Glutamyl-tRNA(Gln) + L-Glutamine + ATP + H2O (R03905, EC 6.3.5.7). Catalysed by aspartyl-tRNA(Asn)/glutamyl-tRNA(Gln) amidotransferase subunit A: gatA; aspartyl-tRNA(Asn)/glutamyl-tRNA(Gln) amidotransferase subunit B: gatB; aspartyl-tRNA(Asn)/glutamyl-tRNA(Gln) amidotransferase subunit C: A0257_09905.
  Glycine => Glycyl-tRNA(Gly). ATP + Glycine + tRNA(Gly) <=> AMP + Diphosphate + Glycyl-tRNA(Gly) (R03654, EC 6.1.1.14). Catalysed by glycyl-tRNA synthetase: A0257_14110.
  L-Histidine => L-Histidyl-tRNA(His). ATP + L-Histidine + tRNA(His) <=> AMP + Diphosphate + L-Histidyl-tRNA(His) (R03655, EC 6.1.1.21). Catalysed by histidyl-tRNA synthetase: A0257_20085.
  L-Isoleucine => L-Isoleucyl-tRNA(Ile). ATP + L-Isoleucine + tRNA(Ile) <=> AMP + Diphosphate + L-Isoleucyl-tRNA(Ile) (R03656, EC 6.1.1.5). Catalysed by isoleucyl-tRNA synthetase: A0257_14130.
  L-Leucine => L-Leucyl-tRNA. ATP + L-Leucine + tRNA(Leu) <=> AMP + Diphosphate + L-Leucyl-tRNA (R03657, EC 6.1.1.4). Catalysed by leucyl-tRNA synthetase: A0257_06025.
  L-Lysine => L-Lysyl-tRNA. ATP + L-Lysine + tRNA(Lys) <=> AMP + Diphosphate + L-Lysyl-tRNA (R03658, EC 6.1.1.6). Catalysed by lysyl-tRNA synthetase, class II: A0257_03675.
  L-Methionine => L-Methionyl-tRNA. ATP + L-Methionine + tRNA(Met) <=> AMP + Diphosphate + L-Methionyl-tRNA (R03659, EC 6.1.1.10). Catalysed by methionyl-tRNA synthetase: A0257_17985.
  L-Methionyl-tRNA + 10-Formyltetrahydrofolate <=> Tetrahydrofolate + N-Formylmethionyl-tRNA (R03940, EC 2.1.2.9). Catalysed by methionyl-tRNA formyltransferase: A0257_00045.
  L-Phenylalanine => L-Phenylalanyl-tRNA(Phe). ATP + L-Phenylalanine + tRNA(Phe) <=> AMP + Diphosphate + L-Phenylalanyl-tRNA(Phe) (R03660, EC 6.1.1.20). Catalysed by phenylalanyl-tRNA synthetase alpha chain: A0257_13735; phenylalanyl-tRNA synthetase beta chain: A0257_08330.
  L-Proline => L-Prolyl-tRNA(Pro). ATP + L-Proline + tRNA(Pro) <=> AMP + Diphosphate + L-Prolyl-tRNA(Pro) (R03661, EC 6.1.1.15). Catalysed by prolyl-tRNA synthetase: A0257_11530.
  L-Serine => L-Seryl-tRNA(Ser). ATP + L-Serine + tRNA(Ser) <=> AMP + Diphosphate + L-Seryl-tRNA(Ser) (R03662, EC 6.1.1.11). Catalysed by seryl-tRNA synthetase: A0257_19890.
  L-Threonine => L-Threonyl-tRNA(Thr). ATP + L-Threonine + tRNA(Thr) <=> AMP + Diphosphate + L-Threonyl-tRNA(Thr) (R03663, EC 6.1.1.3). Catalysed by threonyl-tRNA synthetase: A0257_02790.
  L-Tryptophan => L-Tryptophanyl-tRNA(Trp). ATP + L-Tryptophan + tRNA(Trp) <=> AMP + Diphosphate + L-Tryptophanyl-tRNA(Trp) (R03664, EC 6.1.1.2). Catalysed by tryptophanyl-tRNA synthetase: A0257_07550.
  L-Aspartate => L-Aspartyl-tRNA(Asp). tRNA(Asp) + L-Aspartate + ATP <=> L-Aspartyl-tRNA(Asp) + Diphosphate + AMP (R05577, EC 6.1.1.12). Catalysed by aspartyl-tRNA synthetase: A0257_18845.
  L-Glutamate => L-Glutamyl-tRNA(Glu). tRNA(Glu) + L-Glutamate + ATP <=> L-Glutamyl-tRNA(Glu) + Diphosphate + AMP (R05578, EC 6.1.1.17). Catalysed by glutamyl-tRNA synthetase: A0257_14380.
  L-Serine => L-Seryl-tRNA(Sec). ATP + L-Serine + tRNA(Sec) <=> AMP + Diphosphate + L-Seryl-tRNA(Sec) (R08218, EC 6.1.1.11). Catalysed by seryl-tRNA synthetase: A0257_19890.

Other genes on the map
  A0257_08515: tRNA-Ala [K14218]
  A0257_18640: tRNA-Ala [K14218]
  A0257_06325: tRNA-Ala [K14218]
  A0257_17335: tRNA-Arg [K14219]
  A0257_20880: tRNA-Arg [K14219]
  A0257_06810: tRNA-Arg [K14219]
  A0257_12240: tRNA-Arg [K14219]
  A0257_14650: tRNA-Asn [K14220]
  A0257_04350: tRNA-Asp [K14221]
  A0257_10390: tRNA-Cys [K14222]
  A0257_18060: tRNA-Gln [K14223]
  A0257_22305: tRNA-Glu [K14224]
  A0257_15050: tRNA-Gly [K14225]
  A0257_16045: tRNA-Gly [K14225]
  A0257_10915: tRNA-Gly [K14225]
  A0257_08710: tRNA-His [K14226]
  A0257_08520: tRNA-Ile [K14227]
  A0257_19565: tRNA-Ile [K14227]
  A0257_00110: tRNA-Leu [K14228]
  A0257_15060: tRNA-Leu [K14228]
  A0257_05870: tRNA-Leu [K14228]
  A0257_08555: tRNA-Leu [K14228]
  A0257_09525: tRNA-Leu [K14228]
  A0257_06335: tRNA-Lys [K14229]
  A0257_06340: tRNA-Lys [K14229]
  A0257_02810: tRNA-Met [K14230]
  A0257_21035: tRNA-Met [K14230]
  A0257_14000: tRNA-Met [K14230]
  A0257_12145: tRNA-Phe [K14231]
  A0257_11900: tRNA-Pro [K14232]
  A0257_06815: tRNA-Pro [K14232]
  A0257_11895: tRNA-Pro [K14232]
  A0257_07585: tRNA-Ser [K14233]
  A0257_00445: tRNA-Ser [K14233]
  A0257_06820: tRNA-Ser [K14233]
  A0257_07580: tRNA-Ser [K14233]
  A0257_03505: tRNA-Thr [K14234]
  A0257_16050: tRNA-Thr [K14234]
  A0257_11245: tRNA-Thr [K14234]
  A0257_16060: tRNA-Trp [K14235]
  A0257_16040: tRNA-Tyr [K14236]
  A0257_14585: tRNA-Val [K14237]
  A0257_11695: tRNA-Val [K14237]
  A0257_11700: tRNA-Val [K14237]
  A0257_11740: tRNA-Val [K14237]
